phaeogem Pylaiella littoralis: chitin degradation II (Vibrio)
Organism: Pylaiella littoralis
3 reactions and 7 genes.

- chitin + H2O => 2 a chitodextrin in the cytosol. (1->4)-2-acetamido-2-deoxy-beta-D-glucan glycanohydrolase, encoded by (P_littoralis_Contig806_17_2) or (P_littoralis_Contig923_14_1) or (P_littoralis_Contig35_100_3) or (P_littoralis_Contig15_20_1) or (P_littoralis_Contig940_7_1).
- N,N',N''-triacetylchitotriose + H2O => N,N'-diacetylchitobiose + N-Acetyl-D-glucosamine in the cytosol. chitotriose β-N-acetylglucosaminidase, encoded by (P_littoralis_Contig449_2_2) or (P_littoralis_Contig1041_13_1).
- N,N'-diacetylchitobiose + H2O => 2 N-Acetyl-D-glucosamine in the cytosol. N,N'-diacetylchitobiose β-N-acetylglucosaminidase, encoded by (P_littoralis_Contig449_2_2) or (P_littoralis_Contig1041_13_1).

Genes: P_littoralis_Contig806_17_2, P_littoralis_Contig923_14_1, P_littoralis_Contig35_100_3, P_littoralis_Contig15_20_1, P_littoralis_Contig940_7_1, P_littoralis_Contig449_2_2, P_littoralis_Contig1041_13_1